Fatty acid beta-oxidation in Halobacillus halophilus DSM 2266

Class: Lipid metabolism. Proteins placed by automatic annotation (unreviewed entries).

Member: 3-hydroxyacyl-CoA dehydrogenase (EC 1.1.1.35). Genes: HBHAL_3945 (I0JQ67)
  a (3S)-3-hydroxyacyl-CoA + NAD(+) = a 3-oxoacyl-CoA + NADH + H(+) [RHEA:22432]
